A KEGG organism pathway
Organism: Methyloligella sp. GL2 (Prokaryotes > Bacteria > Alphaproteobacteria > Methyloligella)
The steps and any description are KEGG's general ones. This genome's genes are matched to them by orthology.

## Genes
HT051_01810: choloylglycine hydrolase family protein [K01442; EC 3.5.1.24]
HT051_01815: choloylglycine hydrolase family protein [K01442; EC 3.5.1.24]
HT051_02635: choloylglycine hydrolase family protein [K01442; EC 3.5.1.24]

Name of this pathway: Secondary bile acid biosynthesis - Methyloligella sp. GL2
KEGG pathway metg00121
Class: Metabolism > Lipid metabolism

The secondary bile acids are derived from the primary bile acids by the enzymatic action of intestinal bacteria through the process of deconjugation and dehydroxylation. The secondary bile acids in humans include deoxycholic acid and lithocholic acid, formed from the 7alpha-dehydroxylation of cholic acid and chenodeoxycholic acid, respectively.
